# Biotin metabolism - Mycobacterium paraterrae
KEGG pathway mpaa00780
Organism: Mycobacterium paraterrae (Prokaryotes > Bacteria > Actinomycetota > Mycobacterium)
Derived from the reference map by orthology, which does not show that the pathway is active here.
Class: Metabolism > Metabolism of cofactors and vitamins

Biotin (vitamin H or vitamin B7) is the essential cofactor of biotin-dependent carboxylases, such as pyruvate carboxylase and acetyl-CoA carboxylase. Mammals cannot synthesize biotin, while in bacteria, fungi, and plants it is synthesized from pimelate thioester through different pathways. In E. coli and many organisms, pimelate thioester is derived from malonyl-ACP. The pathway starts with the methylation to malonyl-ACP methyl ester, followed by the fatty acid chain elongation cycle to form pimeloyl-ACP methyl ester, which is then demethylated to form pimeloyl-ACP. Pimeloyl-ACP is converted to biotin through the final four steps in the biotin bicyclic ring assembly, which are conserved among biotin-producing organisms. In B. subtilis, biotin is derived from pimeloyl-ACP formed by oxidative cleavage of long-chain acyl-ACPs. Some bacteria synthesize biotin from pimeloyl-CoA derived from pimelate. Biotin is covalently attached to biotin-dependent carboxylase by biotin protein ligase, also known as holocarboxylase synthase in mammals, to form an active holocarboxylase. After degradation of the biotinylated carboxylase into biocytin, it is further degraded by biotinidase to release free biotin, which is recycled in holocarboxylase synthesis. Biotin is catabolized by beta-oxidation of the valeric acid side chain or oxidation of sulfur in the heterocyclic ring.

## Biotin biosynthesis, pimeloyl-ACP/CoA => biotin (module M00123, complete in this genome)
1. Pimeloyl-[acyl-carrier protein] => 8-Amino-7-oxononanoate. Pimeloyl-[acyl-carrier protein] + L-Alanine <=> 8-Amino-7-oxononanoate + Acyl-carrier protein + CO2 (R10124, EC 2.3.1.47). Catalysed by 8-amino-7-oxononanoate synthase: MKK62_13255.
2. New starting compound: Pimeloyl-CoA => 8-Amino-7-oxononanoate. Pimeloyl-CoA + L-Alanine <=> 8-Amino-7-oxononanoate + CoA + CO2 (R03210, EC 2.3.1.47). Catalysed by 8-amino-7-oxononanoate synthase: MKK62_13255.
3. 8-Amino-7-oxononanoate => 7,8-Diaminononanoate. S-Adenosyl-L-methionine + 8-Amino-7-oxononanoate <=> S-Adenosyl-4-methylthio-2-oxobutanoate + 7,8-Diaminononanoate (R03231, EC 2.6.1.62). Catalysed by adenosylmethionine---8-amino-7-oxononanoate aminotransferase: MKK62_13260.
4. 7,8-Diaminononanoate => Dethiobiotin. ATP + 7,8-Diaminononanoate + CO2 <=> ADP + Orthophosphate + Dethiobiotin (R03182, EC 6.3.3.3). Catalysed by dethiobiotin synthetase: bioD (MKK62_13250).
5. Dethiobiotin => Biotin. Dethiobiotin + Sulfur donor + 2 S-Adenosyl-L-methionine + 2 e- + 2 H+ <=> Biotin + 2 L-Methionine + 2 5'-Deoxyadenosine (R01078, EC 2.8.1.6). Catalysed by biotin synthase: bioB (MKK62_13195).

## Further reactions
3-Ketoglutaryl-[acp] methyl ester => 3-Hydroxyglutaryl-[acp] methyl ester. 3-Ketoglutaryl-[acp] methyl ester + NADPH + H+ <=> 3-Hydroxyglutaryl-[acp] methyl ester + NADP+ (R10116, EC 1.1.1.100). Catalysed by 3-oxoacyl-[acyl-carrier protein] reductase: MKK62_01590, MKK62_02880, MKK62_03695, MKK62_03765, fabG (MKK62_07570), MKK62_09455, MKK62_22970, MKK62_25025, MKK62_25800, MKK62_25815, MKK62_25835.
3-Ketopimeloyl-[acp] methyl ester => 3-Hydroxypimeloyl-[acp] methyl ester. 3-Ketopimeloyl-[acp] methyl ester + NADPH + H+ <=> 3-Hydroxypimeloyl-[acp] methyl ester + NADP+ (R10120, EC 1.1.1.100). Catalysed by 3-oxoacyl-[acyl-carrier protein] reductase: MKK62_01590, MKK62_02880, MKK62_03695, MKK62_03765, fabG, MKK62_09455, MKK62_22970, MKK62_25025, MKK62_25800, MKK62_25815, MKK62_25835.
8-Amino-7-(carboxyamino)nonanoate => Dethiobiotin. 8-Amino-7-(carboxyamino)nonanoate + ATP <=> Dethiobiotin + ADP + Orthophosphate (R12934, EC 6.3.3.3). Catalysed by dethiobiotin synthetase: bioD.
Biotin => Biotinyl-5'-AMP. ATP + Biotin <=> Diphosphate + Biotinyl-5'-AMP (R01074, EC 6.3.4.15). Catalysed by BirA family transcriptional regulator, biotin operon repressor / biotin---[acetyl-CoA-carboxylase] ligase: MKK62_18765.
Biotinyl-5'-AMP => Holo-[carboxylase]. Biotinyl-5'-AMP + Apo-[carboxylase] <=> AMP + Holo-[carboxylase] (R05145, EC 6.3.4.15). Catalysed by BirA family transcriptional regulator, biotin operon repressor / biotin---[acetyl-CoA-carboxylase] ligase: MKK62_18765.

## Other genes on the map
MKK62_09685: SDR family oxidoreductase
MKK62_19655: pyridoxal phosphate-dependent aminotransferase family protein [K00654; EC 2.3.1.50]

## Modules complete in this genome
Biotin biosynthesis, pimeloyl-ACP/CoA => biotin (M00123)
